MapMan bin: Protein translocation > chloroplast > outer envelope TOC translocation system > regulatory factor (Toc12)
Species: Actinidia chinensis
Database: MapMan bin assignment (PLAZA 5.0)
Identifier: 23.1.2.5
Parent bin: Protein translocation > chloroplast > outer envelope TOC translocation system

Genes assigned to this bin (3):
- Actinidia08942
- Actinidia18254
- Actinidia25473
